# Nitrogen metabolism - Elizabethkingia anophelis NUHP1
KEGG pathway eao00910
Organism: Elizabethkingia anophelis NUHP1 (Prokaryotes > Bacteria > Bacteroidota > Elizabethkingia)
Genes are placed on KEGG's reference pathway by orthology. The organism may not use every step.
Class: Metabolism > Energy metabolism

## Reactions
- Nitric oxide => Nitrous oxide. 2 Nitric oxide + 2 Ferrocytochrome c + 2 H+ <=> Nitrous oxide + 2 Ferricytochrome c + H2O (R00294, EC 1.7.2.5). Catalysed by nitric oxide reductase subunit B: BD94_0986.
- Ammonia => L-Glutamine. ATP + L-Glutamate + Ammonia <=> ADP + Orthophosphate + L-Glutamine (R00253, EC 6.3.1.2). Catalysed by glutamine synthetase: BD94_1199.
- L-Glutamate <=> Ammonia. L-Glutamate + NADP+ + H2O <=> 2-Oxoglutarate + Ammonia + NADPH + H+ (R00248, EC 1.4.1.13, 1.4.1.4). Catalysed by glutamate dehydrogenase (NADP+): BD94_0123; glutamate synthase (NADPH) large chain: BD94_2590; glutamate synthase (NADPH) small chain: BD94_2589.
- L-Glutamine => L-Glutamate. 2 L-Glutamate + NADP+ <=> L-Glutamine + 2-Oxoglutarate + NADPH + H+ (R00114, EC 1.4.1.13). Catalysed by glutamate synthase (NADPH) large chain: BD94_2590; glutamate synthase (NADPH) small chain: BD94_2589.
- CO2 => HCO3-. HCO3- + H+ <=> CO2 + H2O (R10092, EC 4.2.1.1). Catalysed by carbonic anhydrase: BD94_3796.
- 2-Nitropropane => Nitrite. Ethylnitronate + Oxygen + Reduced FMN <=> Acetaldehyde + Nitrite + FMN + H2O (R00025, EC 1.13.12.16). Catalysed by nitronate monooxygenase: BD94_1075.
